One subsystem of Path2Models BMID000000141383, a genome-scale metabolic model of Chlamydophila abortus (strain S26/3): 2 reactions and 3 genes.
The model assigns no subsystems; reactions are grouped by the KEGG pathway of their KEGG reaction, so a group may be only a fragment of its pathway. Arrows are two-way because the pipeline did not curate directions.

1. 2-Oxoadipate:lipoamde 2-oxidoreductase(decarboxylating and acceptor-succinylating), EC 1.2.4.2
   2 H(+) + 2-oxoadipate(2-) + Enzyme N6-(lipoyl)lysine <-> CO(2) + [Dihydrolipoyllysine-residue succinyltransferase] S-glutaryldihydrolipoyllysine  (intracellular)
   Genes: CAB406

2. Glutaryl-CoA:dihydrolipoamide S-succinyltransferase, EC 2.3.1.61
   dihydrolipoylprotein + glutaryl-CoA(5-) <-> CoA + [Dihydrolipoyllysine-residue succinyltransferase] S-glutaryldihydrolipoyllysine  (intracellular)
   Genes: CAB214 or CAB407

Genes: CAB406, CAB214, CAB407

Subsystem: Lysine degradation